One subsystem of EMBL GEMs Jannaschia seosinensis CECT 7799, a genome-scale metabolic model of Jannaschia seosinensis CECT 7799: 4 reactions and 7 genes.
The model file names no subsystems; reactions are grouped by the subsystem or pathway that their identifiers have in BiGG, VMH, KEGG or MetaCyc, so a group may be only a fragment of its pathway.

1. Alanine racemase, EC 5.1.1.1
   L-Alanine <=> D-Alanine  (cytosol)
   Genes: WP_055662352.1 or WP_083480604.1

2. D-Amino acid dehydrogenase, EC 1.4.99.1
   D-Alanine + FAD + H2O => FADH2 + Ammonium + Pyruvate  (cytosol)
   Genes: WP_055662631.1

3. L-asparaginase, EC 3.5.1.38
   L-Asparagine + H2O => L-Aspartate + Ammonium  (cytosol)
   Genes: WP_055664920.1

4. Aspartate transaminase, EC 2.6.1.1
   2-Oxoglutarate + L-Aspartate <=> L-Glutamate + Oxaloacetate  (cytosol)
   Genes: WP_055664161.1 or WP_055664166.1 or WP_055664828.1

Genes: WP_055662352.1, WP_083480604.1, WP_055664920.1, WP_055664161.1, WP_055664166.1, WP_055664828.1, WP_055662631.1

Subsystem: Alanine and Aspartate Metabolism